L-histidine degradation into L-glutamate in Halopseudomonas phragmitis

Class: Amino-acid degradation. Proteins placed by automatic annotation (unreviewed entries).

Sub-pathway: N-formimidoyl-L-glutamate from L-histidine
Step 1 of 3: histidine ammonia-lyase (EC 4.3.1.3). Genes: hutH (BVH74_06580, A0A1V0B3H4)
  L-histidine = trans-urocanate + NH4(+) [RHEA:21232]
Step 2 of 3: urocanate hydratase (EC 4.2.1.49). Genes: hutU (BVH74_06565, A0A1V0B3D2)
  4-imidazolone-5-propanoate = trans-urocanate + H2O [RHEA:13101]
Step 3 of 3: imidazolonepropionase (EC 3.5.2.7). Genes: hutI (BVH74_06555, A0A1V0B3F9)
  4-imidazolone-5-propanoate + H2O = N-formimidoyl-L-glutamate [RHEA:23660]

Sub-pathway: L-glutamate from N-formimidoyl-L-glutamate (hydrolase route)
Step 1 of 1: formimidoylglutamase (EC 3.5.3.8). Genes: hutG (BVH74_06560, A0A1V0B3C8)
  N-formimidoyl-L-glutamate + H2O = formamide + L-glutamate [RHEA:22492]
